Organism: Ralstonia pseudosolanacearum GMI1000. Proteins placed by automatic annotation (unreviewed entries).

Sub-pathway: D-ribulose 5-phosphate from D-glucose 6-phosphate (oxidative stage)
Step 1 of 3: glucose-6-phosphate dehydrogenase (NADP(+)) (EC 1.1.1.49); glucose-6-phosphate dehydrogenase [NAD(P)(+)] (EC 1.1.1.363). Genes: zwf (RSp1559, Q8XPS9)
  D-glucose 6-phosphate + NADP(+) = 6-phospho-D-glucono-1,5-lactone + NADPH + H(+) [RHEA:15841]
Step 2 of 3: 6-phosphogluconolactonase (EC 3.1.1.31). Genes: pgl (RSp1558, Q8XPT0)
  6-phospho-D-glucono-1,5-lactone + H2O = 6-phospho-D-gluconate + H(+) [RHEA:12556]

Pathway: pentose phosphate pathway (carbohydrate degradation) in Ralstonia pseudosolanacearum GMI1000.
